One subsystem of Gut microbiome atlas model msp_1880, a genome-scale metabolic model of unclassified Phascolarctobacterium (metagenomic species pangenome msp_1880): 4 reactions.
The model file names no subsystems; reactions are grouped by the subsystem or pathway that their identifiers have in BiGG, VMH, KEGG or MetaCyc, so a group may be only a fragment of its pathway.

1. 6,7-Dimethyl-8-(1-D-ribityl)lumazine:6,7-dimethyl-8-(1-D-ribityl), EC 2.5.1.9
   2 6-7-Dimethyl-8--1-D-ribityllumazine => Riboflavin + 4--1-D-Ribitylamino-5-aminouracil  (cytosol)

2. ATP:riboflavin 5'-phosphotransferase, EC 2.7.1.26
   ATP + Riboflavin => ADP + FMN  (cytosol)

3. ATP:FMN adenylyltransferase, EC 2.7.7.2
   ATP + FMN => PPi + FAD  (cytosol)

4. pyrimidine phosphatase, EC 3.1.3.-
   H2O + 5-Amino-6--5-phosphoribitylaminouracil => Phosphate + H+ + 4--1-D-Ribitylamino-5-aminouracil  (cytosol)

Subsystem: Riboflavin metabolism